MapMan bin: Protein biosynthesis > ribosome biogenesis > large ribosomal subunit (LSU) > LSU proteome > component RPP2
Species: Aegilops tauschii
Database: MapMan bin assignment (PLAZA 5.0)
Identifier: 17.1.2.1.47
Parent bin: Protein biosynthesis > ribosome biogenesis > large ribosomal subunit (LSU) > LSU proteome

Genes assigned to this bin (3):
- AET2Gv20666400
- AET7Gv20946500
- AET1Gv20666300
